EMBL GEMs Hydrocarboniphaga daqingensis CGMCC 1 7049: Fatty Acid Degradation
Organism: Hydrocarboniphaga daqingensis CGMCC 1 7049
3 reactions and 8 genes.
The model file names no subsystems; reactions are grouped by the subsystem or pathway that their identifiers have in BiGG, VMH, KEGG or MetaCyc, so a group may be only a fragment of its pathway.

1. Acyl-CoA dehydrogenase (butanoyl-CoA) (ACOAD1), EC 1.3.99.2
   Crotonoyl-CoA + H+ + Nicotinamide adenine dinucleotide - reduced -> Butanoyl-CoA + Nicotinamide adenine dinucleotide  (cytosol)
   Genes: WP_072892840.1 or WP_072894140.1

2. Acyl-CoA dehydrogenase (hexanoyl-CoA) (ACOAD2), EC 1.3.1.44
   H+ + Trans-Hex-2-enoyl-CoA + Nicotinamide adenine dinucleotide - reduced -> Hexanoyl-CoA (n-C6:0CoA) + Nicotinamide adenine dinucleotide  (cytosol)
   Genes: WP_072892840.1 or WP_072894140.1 or WP_072894491.1

3. Fatty acid  CoA ligase  tetradecanoate (FACOAL140)
   ATP + Coenzyme A + Tetradecanoate (n-C14:0) -> AMP + Diphosphate + Tetradecanoyl-CoA (n-C14:0CoA)  (cytosol)
   Genes: WP_072897073.1 or WP_072897472.1 or WP_072898068.1 or WP_072898387.1 or WP_072898438.1